Organism: Caulobacter henricii. Proteins placed by automatic annotation (unreviewed entries).

Sub-pathway: adenosylcobalamin from cob(II)yrinate a,c-diamide
Step 2 of 7: corrinoid adenosyltransferase (EC 2.5.1.17). Genes: AQ619_02815 (A0A0P0NX92)
  2 cob(II)yrinate a,c diamide + reduced [electron-transfer flavoprotein] + 2 ATP = 2 adenosylcob(III)yrinate a,c-diamide + 2 triphosphate + oxidized [electron-transfer flavoprotein] + 3 H(+) [RHEA:11528]
  2 cob(II)alamin + reduced [electron-transfer flavoprotein] + 2 ATP = 2 adenosylcob(III)alamin + 2 triphosphate + oxidized [electron-transfer flavoprotein] + 3 H(+) [RHEA:28671]

Pathway: adenosylcobalamin biosynthesis (cofactor biosynthesis) in Caulobacter henricii.
